Pathway: Sulfur relay system - Burkholderia cepacia DDS 7H-2
KEGG pathway bced04122
Organism: Burkholderia cepacia DDS 7H-2 (Prokaryotes > Bacteria > Betaproteobacteria > Burkholderia)
Projected from a reference pathway through KEGG orthologs, so not all of it need apply to this organism.
Class: Genetic Information Processing > Folding, sorting and degradation

## Interactions and regulation (reference wiring, genes placed by orthology)
* iscS activates DM42_4180 [TST].
* iscS activates DM42_266 [tusA].
* moaD/DM42_5584 [moaD] binds DM42_2210 [moeB].
* moaD/DM42_5584 [moaD] activates DM42_3250 [MOCS2B]/DM42_7189 [MOCS2B].
* iscS activates DM42_2210 [moeB].

## Genes
* iscS (DM42_2962): cysteine desulfurase IscS [K04487; EC 2.8.1.7]
* iscS (DM42_4355): cysteine desulfurase IscS [K04487; EC 2.8.1.7]
* iscS (DM42_4698): cysteine desulfurase IscS [K04487; EC 2.8.1.7]
* DM42_4180: rhodanese-like domain protein [K01011; EC 2.8.1.1, 2.8.1.2]
* DM42_266: sulfurtransferase TusA family protein [K04085; EC 2.8.1.-]
* trmU (DM42_1144): tRNA (5-methylaminomethyl-2-thiouridylate)-methyltransferase [K00566; EC 2.8.1.13]
* DM42_3250: moaE family protein [K03635; EC 2.8.1.12]
* DM42_7189: moaE family protein [K03635; EC 2.8.1.12]
* moaA (DM42_716): molybdenum cofactor biosynthesis protein A [K03639; EC 4.1.99.22]
* moaA (DM42_7188): molybdenum cofactor biosynthesis protein A [K03639; EC 4.1.99.22]
* moaD (DM42_3249): molybdopterin converting factor, subunit 1 [K03636]
* DM42_5584: putative thiamine S protein [K03636]
* moaD (DM42_7190): molybdopterin converting factor, subunit 1 [K03636]
* DM42_2210: thiF family protein [K21029; EC 2.7.7.80]
* moaC (DM42_2429): molybdenum cofactor biosynthesis protein C [K03637; EC 4.6.1.17]
* DM42_748: molybdenum cofactor synthesis domain protein [K03831; EC 2.7.7.75]
* thiS (DM42_1410): thiamine biosynthesis protein ThiS [K03154]
